# Phenylalanine, tyrosine and tryptophan biosynthesis - Vreelandella titanicae
KEGG pathway htt00400
Organism: Vreelandella titanicae (Prokaryotes > Bacteria > other Gammaproteobacteria > Vreelandella)
The steps and any description are KEGG's general ones. This genome's genes are matched to them by orthology.
Only part of this genome's gene assignments is listed here.
Class: Metabolism > Amino acid metabolism

[Shikimate pathway, phosphoenolpyruvate + erythrose-4P => chorismate (module M00022, complete in this genome)]
1. Phosphoenolpyruvate + D-Erythrose 4-phosphate => 2-Dehydro-3-deoxy-D-arabino-heptonate 7-phosphate. Phosphoenolpyruvate + D-Erythrose 4-phosphate + H2O <=> 2-Dehydro-3-deoxy-D-arabino-heptonate 7-phosphate + Orthophosphate (R01826, EC 2.5.1.54). Catalysed by 3-deoxy-7-phosphoheptulonate synthase: HZS52_01330, HZS52_18815.
2. 2-Dehydro-3-deoxy-D-arabino-heptonate 7-phosphate => 3-Dehydroquinate. 2-Dehydro-3-deoxy-D-arabino-heptonate 7-phosphate <=> 3-Dehydroquinate + Orthophosphate (R03083, EC 4.2.3.4). Catalysed by 3-dehydroquinate synthase: aroB (HZS52_00380).
3. 3-Dehydroquinate <=> 3-Dehydroshikimate. 3-Dehydroquinate <=> 3-Dehydroshikimate + H2O (R03084, EC 4.2.1.10). Catalysed by 3-dehydroquinate dehydratase II: aroQ (HZS52_05090), HZS52_07420.
4. 3-Dehydroshikimate <=> Shikimate. Shikimate + NADP+ <=> 3-Dehydroshikimate + NADPH + H+ (R02413, EC 1.1.1.25). Catalysed by shikimate dehydrogenase: aroE (HZS52_00880).
5. Shikimate => Shikimate 3-phosphate. ATP + Shikimate <=> ADP + Shikimate 3-phosphate (R02412, EC 2.7.1.71). Catalysed by shikimate kinase: aroK (HZS52_00385).
6. Shikimate 3-phosphate <=> 5-O-(1-Carboxyvinyl)-3-phosphoshikimate. Phosphoenolpyruvate + Shikimate 3-phosphate <=> Orthophosphate + 5-O-(1-Carboxyvinyl)-3-phosphoshikimate (R03460, EC 2.5.1.19). Catalysed by cyclohexadieny/prephenate dehydrogenase / 3-phosphoshikimate 1-carboxyvinyltransferase: HZS52_17750.
7. 5-O-(1-Carboxyvinyl)-3-phosphoshikimate => Chorismate. 5-O-(1-Carboxyvinyl)-3-phosphoshikimate <=> Chorismate + Orthophosphate (R01714, EC 4.2.3.5). Catalysed by chorismate synthase: aroC (HZS52_13405).

[Tryptophan biosynthesis, chorismate => tryptophan (module M00023, complete in this genome)]
1. Chorismate => Anthranilate. Chorismate + Ammonia <=> Anthranilate + Pyruvate + H2O (R00985, EC 4.1.3.27). Catalysed by anthranilate synthase component I: HZS52_18700; anthranilate synthase component II: HZS52_13630, HZS52_18705. Alternatively: Chorismate + L-Glutamine <=> Anthranilate + Pyruvate + L-Glutamate (R00986, EC 4.1.3.27). Catalysed by anthranilate synthase component I: HZS52_18700; anthranilate synthase component II: HZS52_13630, HZS52_18705.
2. Anthranilate <=> N-(5-Phospho-D-ribosyl)anthranilate. N-(5-Phospho-D-ribosyl)anthranilate + Diphosphate <=> Anthranilate + 5-Phospho-alpha-D-ribose 1-diphosphate (R01073, EC 2.4.2.18). Catalysed by anthranilate phosphoribosyltransferase: trpD (HZS52_13635).
3. N-(5-Phospho-D-ribosyl)anthranilate <=> 1-(2-Carboxyphenylamino)-1-deoxy-D-ribulose 5-phosphate (R03509, EC 5.3.1.24). Catalysed by phosphoribosylanthranilate isomerase: HZS52_15620.
4. 1-(2-Carboxyphenylamino)-1-deoxy-D-ribulose 5-phosphate <=> Indoleglycerol phosphate. 1-(2-Carboxyphenylamino)-1-deoxy-D-ribulose 5-phosphate <=> Indoleglycerol phosphate + CO2 + H2O (R03508, EC 4.1.1.48). Catalysed by indole-3-glycerol phosphate synthase: trpC (HZS52_13640).
5. Indoleglycerol phosphate <=> L-Tryptophan. L-Serine + Indoleglycerol phosphate <=> L-Tryptophan + D-Glyceraldehyde 3-phosphate + H2O (R02722, EC 4.2.1.20). Catalysed by tryptophan synthase alpha chain: HZS52_12495, HZS52_15630; tryptophan synthase beta chain: trpB (HZS52_12490), trpB (HZS52_15625).

[Tyrosine biosynthesis, chorismate => arogenate => tyrosine (module M00040, partly present)]
1. Chorismate <=> Prephenate (R01715, EC 5.4.99.5). Catalysed by chorismate mutase / prephenate dehydratase: pheA (HZS52_17755).
2. Prephenate => L-Arogenate. Reaction R01731.
3. L-Arogenate => L-Tyrosine. L-Arogenate + NAD+ <=> L-Tyrosine + CO2 + NADH + H+ (R00732, EC 1.3.1.43). Catalysed by cyclohexadieny/prephenate dehydrogenase / 3-phosphoshikimate 1-carboxyvinyltransferase: HZS52_17750.

[Further reactions]
Prephenate => Phenylpyruvate. Prephenate <=> Phenylpyruvate + H2O + CO2 (R01373, EC 4.2.1.51). Catalysed by chorismate mutase / prephenate dehydratase: pheA.
Phenylpyruvate <=> L-Phenylalanine. L-Phenylalanine + 2-Oxoglutarate <=> Phenylpyruvate + L-Glutamate (R00694, EC 2.6.1.1, 2.6.1.9). Catalysed by aspartate aminotransferase: HZS52_15690; histidinol-phosphate aminotransferase: HZS52_00665, HZS52_09685.
Prephenate <=> 3-(4-Hydroxyphenyl)pyruvate. Prephenate + NAD+ <=> 3-(4-Hydroxyphenyl)pyruvate + CO2 + NADH + H+ (R01728, EC 1.3.1.12). Catalysed by cyclohexadieny/prephenate dehydrogenase / 3-phosphoshikimate 1-carboxyvinyltransferase: HZS52_17750.
3-(4-Hydroxyphenyl)pyruvate <=> L-Tyrosine. L-Tyrosine + 2-Oxoglutarate <=> 3-(4-Hydroxyphenyl)pyruvate + L-Glutamate (R00734, EC 2.6.1.1, 2.6.1.9). Catalysed by aspartate aminotransferase: HZS52_15690; histidinol-phosphate aminotransferase: HZS52_00665, HZS52_09685.
L-Arogenate => L-Phenylalanine. L-Arogenate <=> L-Phenylalanine + H2O + CO2 (R00691, EC 4.2.1.51). Catalysed by chorismate mutase / prephenate dehydratase: pheA.
3-Dehydroshikimate => 3,4-Dihydroxybenzoate. 3-Dehydroshikimate <=> 3,4-Dihydroxybenzoate + H2O (R01627, EC 4.2.1.118). Catalysed by 3-dehydroshikimate dehydratase: HZS52_05085, HZS52_05175.
Shikimate <=> 3-Dehydroshikimate. Shikimate + NAD+ <=> 3-Dehydroshikimate + NADH + H+ (R06847, EC 1.1.1.24). Catalysed by quinate/shikimate dehydrogenase (NAD+): HZS52_05170.
Indoleglycerol phosphate <=> Indole. Indoleglycerol phosphate <=> Indole + D-Glyceraldehyde 3-phosphate (R02340, EC 4.2.1.20). Catalysed by tryptophan synthase alpha chain: HZS52_12495, HZS52_15630; tryptophan synthase beta chain: trpB.
Indole => L-Tryptophan. L-Serine + Indole <=> L-Tryptophan + H2O (R00674, EC 4.2.1.20). Catalysed by tryptophan synthase alpha chain: HZS52_12495, HZS52_15630; tryptophan synthase beta chain: trpB.
Quinate <=> 3-Dehydroquinate. Quinate + NAD+ <=> 3-Dehydroquinate + NADH + H+ (R01872, EC 1.1.1.24). Catalysed by quinate/shikimate dehydrogenase (NAD+): HZS52_05170.

[Modules complete in this genome]
Shikimate pathway, phosphoenolpyruvate + erythrose-4P => chorismate (M00022)
Tryptophan biosynthesis, chorismate => tryptophan (M00023)
